Organism: Legionella wadsworthii. Proteins placed by automatic annotation (unreviewed entries).

Member: D-alanine--D-alanine ligase (EC 6.3.2.4). Genes: ddlA (NCTC11532_02468, A0A378LWU6)
  2 D-alanine + ATP = D-alanyl-D-alanine + ADP + phosphate + H(+) [RHEA:11224]
Member: UDP-N-acetylmuramate dehydrogenase (EC 1.3.1.98). Genes: murB (NCTC11532_02469, A0A378LWM3)
  UDP-N-acetyl-alpha-D-muramate + NADP(+) = UDP-N-acetyl-3-O-(1-carboxyvinyl)-alpha-D-glucosamine + NADPH + H(+) [RHEA:12248]
Member: glutamate racemase (EC 5.1.1.3). Genes: murI (NCTC11532_00572, A0A378LWH7)
  L-glutamate = D-glutamate [RHEA:12813]
Member: UDP-N-acetylmuramoyl-L-alanine--D-glutamate ligase (EC 6.3.2.9). Genes: murD (NCTC11532_02472, A0A378LWM5)
  UDP-N-acetyl-alpha-D-muramoyl-L-alanine + D-glutamate + ATP = UDP-N-acetyl-alpha-D-muramoyl-L-alanyl-D-glutamate + ADP + phosphate + H(+) [RHEA:16429]
Member: UDP-N-acetylglucosamine 1-carboxyvinyltransferase (EC 2.5.1.7). Genes: murA (NCTC11532_01919, A0A378M063)
  phosphoenolpyruvate + UDP-N-acetyl-alpha-D-glucosamine = UDP-N-acetyl-3-O-(1-carboxyvinyl)-alpha-D-glucosamine + phosphate [RHEA:18681]
Member: UDP-N-acetylmuramate--L-alanine ligase (EC 6.3.2.8). Genes: murC (NCTC11532_02470, A0A378LVB1)
  UDP-N-acetyl-alpha-D-muramate + L-alanine + ATP = UDP-N-acetyl-alpha-D-muramoyl-L-alanine + ADP + phosphate + H(+) [RHEA:23372]
Member: UDP-N-acetylmuramoyl-L-alanyl-D-glutamate--2,6-diaminopimelate ligase (EC 6.3.2.13). Genes: murE (NCTC11532_00893, A0A378LS82)
  UDP-N-acetyl-alpha-D-muramoyl-L-alanyl-D-glutamate + meso-2,6-diaminopimelate + ATP = UDP-N-acetyl-alpha-D-muramoyl-L-alanyl-gamma-D-glutamyl-meso-2,6-diaminopimelate + ADP + phosphate + H(+) [RHEA:23676]
Member: peptidoglycan glycosyltransferase (EC 2.4.99.28). Genes: mrcA (NCTC11532_00909, A0A378LPN8), pbpC (NCTC11532_01492, A0A378LRF8), rodA (NCTC11532_01655, A0A378LUG5), ftsW (NCTC11532_02471, A0A378M1P6)
  [GlcNAc-(1->4)-Mur2Ac(oyl-L-Ala-gamma-D-Glu-L-Lys-D-Ala-D-Ala)](n)-di-trans,octa-cis-undecaprenyl diphosphate + beta-D-GlcNAc-(1->4)-Mur2Ac(oyl-L-Ala-gamma-D-Glu-L-Lys-D-Ala-D-Ala)-di-trans,octa-cis-undecaprenyl diphosphate = [GlcNAc-(1->4)-Mur2Ac(oyl-L-Ala-gamma-D-Glu-L-Lys-D-Ala-D-Ala)](n+1)-di-trans,octa-cis-undecaprenyl diphosphate + di-trans,octa-cis-undecaprenyl diphosphate + H(+) [RHEA:23708]
Member: UDP-N-acetylmuramoyl-tripeptide--D-alanyl-D-alanine ligase (EC 6.3.2.10). Genes: murF (NCTC11532_02474, A0A378LU40)
  D-alanyl-D-alanine + UDP-N-acetyl-alpha-D-muramoyl-L-alanyl-gamma-D-glutamyl-meso-2,6-diaminopimelate + ATP = UDP-N-acetyl-alpha-D-muramoyl-L-alanyl-gamma-D-glutamyl-meso-2,6-diaminopimeloyl-D-alanyl-D-alanine + ADP + phosphate + H(+) [RHEA:28374]
Member: phospho-N-acetylmuramoyl-pentapeptide-transferase (EC 2.7.8.13). Genes: mraY (NCTC11532_02473, A0A378LU05)
  UDP-N-acetyl-alpha-D-muramoyl-L-alanyl-gamma-D-glutamyl-meso-2,6-diaminopimeloyl-D-alanyl-D-alanine + di-trans,octa-cis-undecaprenyl phosphate = di-trans,octa-cis-undecaprenyl diphospho-N-acetyl-alpha-D-muramoyl-L-alanyl-D-glutamyl-meso-2,6-diaminopimeloyl-D-alanyl-D-alanine + UMP [RHEA:28386]
Member: undecaprenyldiphospho-muramoylpentapeptide beta-N-acetylglucosaminyltransferase (EC 2.4.1.227). Genes: murG (NCTC11532_01954, A0A378LS24)
  di-trans,octa-cis-undecaprenyl diphospho-N-acetyl-alpha-D-muramoyl-L-alanyl-D-glutamyl-meso-2,6-diaminopimeloyl-D-alanyl-D-alanine + UDP-N-acetyl-alpha-D-glucosamine = di-trans,octa-cis-undecaprenyl diphospho-[N-acetyl-alpha-D-glucosaminyl-(1->4)]-N-acetyl-alpha-D-muramoyl-L-alanyl-D-glutamyl-meso-2,6-diaminopimeloyl-D-alanyl-D-alanine + UDP + H(+) [RHEA:31227]
Other members. Genes: murJ (NCTC11532_00161, A0A378LNN3), NCTC11532_00842 (A0A378LPQ5), ftsI_2 (NCTC11532_00892, A0A378LPU9), ynhG (NCTC11532_01381, A0A378LQI7), NCTC11532_00885 (A0A378LQS3), dacA (NCTC11532_01579, A0A378LRH3), enhA_1 (NCTC11532_01660, A0A378LRV4), enhA_2 (NCTC11532_02345, A0A378LT70), NCTC11532_02022 (A0A378LTZ8), lssA (NCTC11532_01585, A0A378LU96), mrdA (NCTC11532_01654, A0A378LUF3), NCTC11532_01645 (A0A378LUF6), ykuD (NCTC11532_02864, A0A378LV66), NCTC11532_00998 (A0A378LXM4), NCTC11532_01241 (A0A378LYD0), mviN (NCTC11532_02340, A0A378M1B7)

Pathway: peptidoglycan biosynthesis (cell wall biogenesis) in Legionella wadsworthii.
